A KEGG organism pathway
Organism: Lethenteron reissneri (Far Eastern brook lamprey) (Eukaryotes > Animals > other Vertebrates > Jawless fishes)
Derived from the reference map by orthology, which does not show that the pathway is active here.

Interactions and regulation (reference wiring, genes placed by orthology):
Key: -> activation, -| inhibition, => induced expression, =| repressed expression, --- binding, -+- dissociation, ..> indirect effect, -/- lost interaction, ... state change.
ATP --- 133350409 [P2RY2]/133357431 [P2RY6]
UTP --- 133350409 [P2RY2]/133357431 [P2RY6]
Sphingosine 1-phosphate --- S1PR1/133346558 [S1PR1]/133350681 [S1PR1]
S1PR1/133346558 [S1PR1]/133350681 [S1PR1] -> NFATC1/133355751 [NFATC3]
NFATC1/133355751 [NFATC3] => 133360939 [HIF1A]/133343657 [ARNT]
THBS1/133356245 [THBS1] --- CD36
CD36 -> MAP2K1/133355212 [MAP2K1] (indirect effect)
MAP2K1/133355212 [MAP2K1] phosphorylates MAPK1
MAPK1 => 133354639 [PTGS2]/133354678 [PTGS2]; ATP2A2/133348281 [ATP2A]/133348824 [ATP2A] (indirect effect)
133354639 [PTGS2]/133354678 [PTGS2] -> Prostaglandin E2 (indirect effect)
Prostaglandin E2 -> 133351981 [PTGER4] group (133351981 [PTGER4], 133352634 [PTGER4], 133359081 [PTGER4], 133362458 [PTGER4])
ATP2A2/133348281 [ATP2A]/133348824 [ATP2A] -| 133350540 [CAMK2]/133354559 [CAMK2] (indirect effect)
133350540 [CAMK2]/133354559 [CAMK2] phosphorylates 133349494 [P38]/133349495 [P38]/133356460 [P38]
133349494 [P38]/133349495 [P38]/133356460 [P38] phosphorylates 133342579 [MAPKAPK2]/133349427 [MAPKAPK2]/133351634 [MAPKAPK2]
133342579 [MAPKAPK2]/133349427 [MAPKAPK2]/133351634 [MAPKAPK2] ... 133340592 [ALOX5] group (133340592 [ALOX5], 133341923 [ALOX5], 133357456 [ALOX5], 133357457 [ALOX5], 133357459 [ALOX5], 133357461 [ALOX5], 133357468 [ALOX5]) (phosphorylation)
ANO4 group (ANO4, ANO7, 133360201 [ANO4], 133340785 [ANO5], 133349502 [ANO5], 133360427 [ANO5], 133351060 [ANO7], 133360082 [ANO9]) ... Phosphatidylserine
Phosphatidylserine --- 133357290 [GAS6]; GAS6; 133349224 [ADGRB1]; STAB2/133356689 [STAB2]
133357290 [GAS6] --- 133347275 [MERTK]; 133339020 [AXL]
133347275 [MERTK] -> MAPK1 (indirect effect)
GAS6 --- 133347275 [MERTK]
STAB2/133356689 [STAB2] --- 133345374 [GULP1]
133345374 [GULP1] -> 133346499 [RAC1] group (133346499 [RAC1], 133347715 [RAC1], 133352338 [RAC1], 133352488 [RAC1])
ATP11B/133343010 [DRS2]/133357648 [DRS2] --- 133353641 [TMEM30]
ATP11B/133343010 [DRS2]/133357648 [DRS2] ... Phosphatidylserine
133345976 [ITGB3]/133358335 [ITGB5] --- 133344092 [PTK2]/133352972 [PTK2]
133340851 [ADAM17] group (133340851 [ADAM17], 133340852 [ADAM17], 133349091 [ADAM17], 133341406 [ADAM10], 133346567 [ADAM10], 133354180 [ADAM10], 133355124 [ADAM10]) -| 133347275 [MERTK]
LRP1/133345292 [LRP1] --- 133345374 [GULP1]
MEGF10/133346752 [MEGF10_11] --- 133345374 [GULP1]
133350099 [JAK2] phosphorylates MAPK1
CRKL/133343934 [CRK] -> 133343304 [DOCK1]/133345551 [DOCK1] (binding/association)
133343304 [DOCK1]/133345551 [DOCK1] -> 133346499 [RAC1] group
133344779 [RAB5A] group (133344779 [RAB5A], 133345181 [RAB5A], 133344781 [RAB5C], 133345184 [RAB5C], 133356504 [RAB5C]) --- VPS8 group (VPS8, VPS11, VPS18, VPS33A)
S-Adenosyl-L-methionine -> 133347894 [DNMT3]/133349149 [DNMT3]/133352853 [DNMT3]
133347894 [DNMT3]/133349149 [DNMT3]/133352853 [DNMT3] -| 133341614 [DUSP2S] group (133341614 [DUSP2S], 133341739 [DUSP2S], 133341745 [DUSP2S], 133347530 [DUSP2S], 133350279 [DUSP2S], 133356606 [DUSP2S]) (indirect effect)
133341614 [DUSP2S] group -| MAPK1
NAD+ -> 133359445 [SIRT1]
SLC66A1/133348792 [PQLC2] ... L-Arginine
VPS11 group (VPS11, VPS18, VPS33A, VPS39, VPS41) --- RAB7A
LIPA -> PPARD/133342505 [NR1C3]
PLA2G15 -> PPARD/133342505 [NR1C3]
PPARD/133342505 [NR1C3] --- 133354767 [RXRA]
PPARD/133342505 [NR1C3] => 133347275 [MERTK]; 133357290 [GAS6]; CD36

Genes:
133355988: cytochrome b-c1 complex subunit Rieske, mitochondrial [K00411; EC 7.1.1.8]
133340592: LOW QUALITY PROTEIN: polyunsaturated fatty acid 5-lipoxygenase-like [K00461; EC 1.13.11.34]
133341923: LOW QUALITY PROTEIN: polyunsaturated fatty acid 5-lipoxygenase-like [K00461; EC 1.13.11.34]
133357456: polyunsaturated fatty acid 5-lipoxygenase-like [K00461; EC 1.13.11.34]
133357457: polyunsaturated fatty acid 5-lipoxygenase-like [K00461; EC 1.13.11.34]
133357459: polyunsaturated fatty acid 5-lipoxygenase-like [K00461; EC 1.13.11.34]
133357461: polyunsaturated fatty acid 5-lipoxygenase-like [K00461; EC 1.13.11.34]
133357468: polyunsaturated fatty acid 5-lipoxygenase-like [K00461; EC 1.13.11.34]
LIPA (133350708): lysosomal acid lipase/cholesteryl ester hydrolase isoform X1 [K01052; EC 3.1.1.13]
133345359: caspase-1-like isoform X1 [K01370; EC 3.4.22.36]
133347100: arginase, hepatic-like [K01476; EC 3.5.3.1]
133340927: ornithine decarboxylase-like [K01581; EC 4.1.1.17]
133352875: ornithine decarboxylase-like [K01581; EC 4.1.1.17]
133352876: antizyme inhibitor 2-like [K01581; EC 4.1.1.17]
133352915: antizyme inhibitor 2-like [K01581; EC 4.1.1.17]
GAS6 (133353802): protein S [K03908]
133351981: prostaglandin E2 receptor EP4 subtype-like [K04261]
133352634: LOW QUALITY PROTEIN: prostacyclin receptor-like [K04261]
133359081: LOW QUALITY PROTEIN: prostaglandin E2 receptor EP4 subtype-like [K04261]
133362458: prostaglandin E2 receptor EP2 subtype-like [K04261]
133350409: P2Y purinoceptor 3-like [K04269]
133357431: P2Y purinoceptor 3-like [K04272]
133346558: sphingosine 1-phosphate receptor 5-like [K04288]
133350681: sphingosine 1-phosphate receptor 5-like [K04288]
S1PR1 (133351836): sphingosine 1-phosphate receptor 1 [K04288]
133355212: dual specificity mitogen-activated protein kinase kinase 1-like [K04368; EC 2.7.12.2]
MAP2K1 (133346627): dual specificity mitogen-activated protein kinase kinase 1 [K04369; EC 2.7.12.2]
MAPK1 (133348473): mitogen-activated protein kinase 1 [K04371; EC 2.7.11.24]
133346499: ras-related C3 botulinum toxin substrate 1-like [K04392]
133347715: ras-related C3 botulinum toxin substrate 1-like isoform X1 [K04392]
133352338: ras-related protein Rac1-like [K04392]
133352488: ras-related C3 botulinum toxin substrate 1 isoform X1 [K04392]
133350591: caspase-3-like isoform X1 [K04397; EC 3.4.22.60]
CASP3 (133350600): LOW QUALITY PROTEIN: caspase-3 [K04397; EC 3.4.22.60]
133350668: caspase-7-like [K04397; EC 3.4.22.60]
133343934: C-crk adapter molecule crk [K04438]
CRKL (133348530): crk-like protein [K04438]
133349494: mitogen-activated protein kinase 12-like [K04441; EC 2.7.11.24]
133349495: mitogen-activated protein kinase 14-like isoform X1 [K04441; EC 2.7.11.24]
133356460: mitogen-activated protein kinase 14-like [K04441; EC 2.7.11.24]
133342579: LOW QUALITY PROTEIN: MAP kinase-activated protein kinase 2-like [K04443; EC 2.7.11.1]
133349427: LOW QUALITY PROTEIN: MAP kinase-activated protein kinase 2-like [K04443; EC 2.7.11.1]
133351634: MAP kinase-activated protein kinase 2-like [K04443; EC 2.7.11.1]
133350099: tyrosine-protein kinase JAK2-like [K04447; EC 2.7.10.2]
133341614: uncharacterized protein LOC133341614 [K04459; EC 3.1.3.16, 3.1.3.48]
133341739: uncharacterized protein LOC133341739 [K04459; EC 3.1.3.16, 3.1.3.48]
133341745: uncharacterized protein LOC133341745 [K04459; EC 3.1.3.16, 3.1.3.48]
133347530: dual specificity protein phosphatase 8-like [K04459; EC 3.1.3.16, 3.1.3.48]
133350279: LOW QUALITY PROTEIN: dual specificity protein phosphatase 8-like [K04459; EC 3.1.3.16, 3.1.3.48]
133356606: LOW QUALITY PROTEIN: dual specificity protein phosphatase 6-like [K04459; EC 3.1.3.16, 3.1.3.48]
133350540: calcium/calmodulin-dependent protein kinase type II delta chain isoform X1 [K04515; EC 2.7.11.17]
133354559: calcium/calmodulin-dependent protein kinase type II delta chain-like isoform X1 [K04515; EC 2.7.11.17]
LRP1 (133344615): prolow-density lipoprotein receptor-related protein 1 isoform X1 [K04550]
133345292: LOW QUALITY PROTEIN: low-density lipoprotein receptor-related protein 1-like [K04550]
133349224: adhesion G protein-coupled receptor B3-like isoform X1 [K04596]
133358644: sphingosine kinase 2-like isoform X1 [K04718; EC 2.7.1.91]
133339020: tyrosine-protein kinase Mer-like [K05115; EC 2.7.10.1]
133347275: tyrosine-protein kinase receptor UFO-like [K05117; EC 2.7.10.1]
133357290: growth arrest-specific 6 [K05464]
133344092: focal adhesion kinase 1-like [K05725; EC 2.7.10.2]
133352972: focal adhesion kinase 1-like isoform X1 [K05725; EC 2.7.10.2]
133348281: sarcoplasmic/endoplasmic reticulum calcium ATPase 2 isoform X1 [K05853; EC 7.2.2.10]
133348824: LOW QUALITY PROTEIN: sarcoplasmic/endoplasmic reticulum calcium ATPase 1-like [K05853; EC 7.2.2.10]
ATP2A2 (133359261): sarcoplasmic/endoplasmic reticulum calcium ATPase 2 isoform X1 [K05853; EC 7.2.2.10]
133340851: disintegrin and metalloproteinase domain-containing protein 17-like [K06059; EC 3.4.24.86]
133340852: disintegrin and metalloproteinase domain-containing protein 17-like isoform X1 [K06059; EC 3.4.24.86]
133349091: disintegrin and metalloproteinase domain-containing protein 17-like isoform X1 [K06059; EC 3.4.24.86]
PLA2G15 (133350926): phospholipase A2 group XV [K06129; EC 3.1.1.5]
CD36 (133351677): platelet glycoprotein 4 [K06259]
133345976: integrin beta-3-like [K06493]
133343675: neuroplastin-like isoform X1 [K06535]
133347795: neuroplastin-like [K06535]
133354926: neuroplastin-like isoform X1 [K06535]
133355146: basigin-like [K06535]
133355148: basigin-like [K06535]
133358335: integrin beta-5-like [K06588]
133341406: disintegrin and metalloproteinase domain-containing protein 10-like [K06704; EC 3.4.24.81]
133346567: disintegrin and metalloproteinase domain-containing protein 10-like [K06704; EC 3.4.24.81]
133354180: disintegrin and metalloproteinase domain-containing protein 10-like [K06704; EC 3.4.24.81]
133355124: disintegrin and metalloproteinase domain-containing protein 10-like isoform X1 [K06704; EC 3.4.24.81]
133351149: LOW QUALITY PROTEIN: tyrosine-protein phosphatase non-receptor type 11-like [K07293; EC 3.1.3.48]
133351151: tyrosine-protein phosphatase non-receptor type 11-like isoform X1 [K07293; EC 3.1.3.48]
133352296: tyrosine-protein phosphatase non-receptor type 11-like isoform X1 [K07293; EC 3.1.3.48]
133351179: solute carrier family 2, facilitated glucose transporter member 1-like isoform X1 [K07299]
133352364: solute carrier family 2, facilitated glucose transporter member 1-like [K07299]
133352427: solute carrier family 2, facilitated glucose transporter member 1-like isoform X1 [K07299]
RAB14 (133341717): ras-related protein Rab-14 [K07881]
133344779: ras-related protein Rab-5A-like [K07887, K07889]
133345181: ras-related protein Rab-5C-like isoform X1 [K07887]
133344781: uncharacterized protein LOC133344781 isoform X1 [K07889]
133345184: ras-related protein Rab-5A-like [K07889]
133356504: ras-related protein Rab-5B-like [K07889]
RAB7A (133355522): ras-related protein Rab-7a [K07897; EC 3.6.5.2]
133360939: endothelial PAS domain-containing protein 1-like isoform X1 [K08268]
133354767: retinoid X receptor alpha [K08524]
133342505: peroxisome proliferator-activated receptor alpha-like [K08530]
PPARD (133351590): peroxisome proliferator-activated receptor delta [K08530]
CPT1A (133350322): carnitine O-palmitoyltransferase 1, liver isoform [K08765; EC 2.3.1.21]
133360078: carnitine O-palmitoyltransferase 1, liver isoform-like [K08765; EC 2.3.1.21]
133343657: aryl hydrocarbon receptor nuclear translocator [K09097]
133342183: cholesterol 25-hydroxylase-like protein 1, member 2 [K10223; EC 1.14.99.38]
133343698: cholesterol 25-hydroxylase-like protein 1, member 2 [K10223; EC 1.14.99.38]
133359445: uncharacterized protein LOC133359445 [K11411; EC 2.3.1.286]
133354639: prostaglandin G/H synthase 2-like [K11987; EC 1.14.99.1]
133354678: prostaglandin G/H synthase 2-like [K11987; EC 1.14.99.1]
133347440: serine/threonine-protein kinase Sgk2-like isoform X1 [K13302; EC 2.7.11.1]
133353336: serine/threonine-protein kinase Sgk1-like [K13302; EC 2.7.11.1]
133343304: LOW QUALITY PROTEIN: dedicator of cytokinesis protein 1-like [K13708]
133345551: dedicator of cytokinesis protein 1-like [K13708]
133343010: LOW QUALITY PROTEIN: probable phospholipid-transporting ATPase IA [K14802; EC 7.6.2.1]
133357648: LOW QUALITY PROTEIN: phospholipid-transporting ATPase IA-like [K14802; EC 7.6.2.1]
133357902: 85/88 kDa calcium-independent phospholipase A2-like [K16343; EC 3.1.1.4]
133357909: 85/88 kDa calcium-independent phospholipase A2-like isoform X1 [K16343; EC 3.1.1.4]
PLA2G6 (133358664): 85/88 kDa calcium-independent phospholipase A2 isoform X1 [K16343; EC 3.1.1.4]
THBS1 (133342390): thrombospondin 1 [K16857]
133356245: thrombospondin 1 [K16857]
NFATC1 (133340420): nuclear factor of activated T-cells, cytoplasmic 1 [K17333]
133355751: nuclear factor of activated T-cells, cytoplasmic 3 [K17333]
133347894: DNA (cytosine-5)-methyltransferase 3A-like isoform X1 [K17398; EC 2.1.1.37]
133349149: DNA (cytosine-5)-methyltransferase 3A-like [K17398; EC 2.1.1.37]
133352853: DNA (cytosine-5)-methyltransferase 3A-like isoform X1 [K17398; EC 2.1.1.37]
STAB2 (133356686): stabilin-2 [K19013]
133356689: stabilin-2 [K19013]
133340785: anoctamin-5-like [K19480]
133349502: anoctamin-6-like isoform X1 [K19480]
133360427: anoctamin-6-like isoform X1 [K19480]
ANO4 (133351490): anoctamin-4 [K19499]
133360201: anoctamin-4 [K19499]
133351060: anoctamin-7 [K19501]
ANO7 (133352481): anoctamin-7 [K19501]
133360082: anoctamin-9 [K19503]
VPS8 (133358293): vacuolar protein sorting-associated protein 8 [K20178]
VPS11 (133347885): vacuolar protein sorting-associated protein 11 [K20179]
VPS18 (133341241): vacuolar protein sorting-associated protein 18 [K20181]
VPS33A (133340935): vacuolar protein sorting-associated protein 33A [K20182]
VPS39 (133341393): Vam6/Vps39-like protein vacuolar protein sorting-associated protein 39 [K20183]
VPS41 (133344803): vacuolar protein sorting-associated protein 41 [K20184]
133345374: PTB domain-containing engulfment adapter protein 1-like isoform X1 [K23285]
133348792: solute carrier family 66 (lysosomal lysine-arginine transporter), member 1 [K23678]
SLC66A1 (133352408): solute carrier family 66 (lysosomal lysine-arginine transporter), member 1 [K23678]
MEGF10 (133343754): multiple epidermal growth factor-like domains protein 10/11 [K24068]
133346752: multiple epidermal growth factor-like domains protein 10/11 [K24068]
ATP11B (133357241): phospholipid-transporting ATPase IF isoform X1 [K26934; EC 7.6.2.1]
133353641: cell cycle control protein 50 [K26935]

This pathway is Efferocytosis - Lethenteron reissneri (Far Eastern brook lamprey).
KEGG pathway lrj04148
Class: Cellular Processes > Transport and catabolism
